MapMan bin: Carbohydrate metabolism > sucrose metabolism > biosynthesis > cytosolic phosphoglucose isomerase
Species: Trochodendron aralioides
Database: MapMan bin assignment (PLAZA 5.0)
Identifier: 3.1.2.4
Parent bin: Carbohydrate metabolism > sucrose metabolism > biosynthesis

Genes assigned to this bin (1):
- TAR381G1659
